Pathway: RNA polymerase - Paraburkholderia atlantica CCGE1002
KEGG pathway bge03020
Organism: Paraburkholderia atlantica CCGE1002 (Prokaryotes > Bacteria > Betaproteobacteria > Paraburkholderia)
Derived from the reference map by orthology, which does not show that the pathway is active here.
Class: Genetic Information Processing > Transcription

## Genes
* BC1002_2905: DNA-directed RNA polymerase, beta subunit [K03043; EC 2.7.7.6]
* BC1002_2904: DNA-directed RNA polymerase, beta' subunit [K03046; EC 2.7.7.6]
* BC1002_2871: DNA-directed RNA polymerase, alpha subunit [K03040; EC 2.7.7.6]
* BC1002_2295: DNA-directed RNA polymerase, omega subunit [K03060; EC 2.7.7.6]
